UDP-N-acetyl-alpha-D-glucosamine biosynthesis in Pseudidiomarina piscicola

Class: Nucleotide-sugar biosynthesis. Proteins placed by automatic annotation (unreviewed entries).

Sub-pathway: UDP-N-acetyl-alpha-D-glucosamine from N-acetyl-alpha-D-glucosamine 1-phosphate
Step 1 of 1: UDP-N-acetylglucosamine diphosphorylase (EC 2.7.7.23); glucosamine-1-phosphate N-acetyltransferase (EC 2.3.1.157). Genes: glmU (PSI9734_01327, A0A6S6WMA9)
  N-acetyl-alpha-D-glucosamine 1-phosphate + UTP + H(+) = UDP-N-acetyl-alpha-D-glucosamine + diphosphate [RHEA:13509]
  alpha-D-glucosamine 1-phosphate + acetyl-CoA = N-acetyl-alpha-D-glucosamine 1-phosphate + CoA + H(+) [RHEA:13725]
